EMBL GEMs Paracoccus zeaxanthinifaciens ATCC 21588: Alanine and Aspartate Metabolism
Organism: Paracoccus zeaxanthinifaciens ATCC 21588
5 reactions and 9 genes.
The model file names no subsystems; reactions are grouped by the subsystem or pathway that their identifiers have in BiGG, VMH, KEGG or MetaCyc, so a group may be only a fragment of its pathway.

1. Alanine racemase, EC 5.1.1.1
   L-Alanine <-> D-Alanine  (cytosol)
   Genes: WP_022706678.1

2. Aspartate semialdehyde dehydrogenase  irreversible, EC 1.2.1.11
   4-Phospho-L-aspartate + H+ + NADPH -> L-Aspartate 4-semialdehyde + NADP+ + Phosphate  (cytosol)
   Genes: WP_084686661.1

3. L-asparaginase, EC 3.5.1.38
   L-Asparagine + H2O -> L-Aspartate + Ammonium  (cytosol)
   Genes: WP_022707056.1

4. Aspartate transaminase, EC 2.6.1.1
   2-Oxoglutarate + L-Aspartate <-> L-Glutamate + Oxaloacetate  (cytosol)
   Genes: WP_022705902.1 or WP_022706196.1 or WP_022706861.1 or WP_022707401.1 or WP_022708013.1 or WP_084686576.1

5. L-asparaginase, EC 3.5.1.38
   L-Asparagine + H2O -> L-Aspartate + Ammonium  (periplasm)
   Genes: WP_022707056.1

Genes: WP_022706678.1, WP_084686661.1, WP_022707056.1, WP_022705902.1, WP_022706196.1, WP_022706861.1, WP_022707401.1, WP_022708013.1, WP_084686576.1